Molybdopterin biosynthesis in Hymenobacter arizonensis

Class: Cofactor biosynthesis. Proteins placed by automatic annotation (unreviewed entries).

Member: molybdopterin molybdotransferase (EC 2.10.1.1). Genes: SAMN04515668_4285 (A0A1I6B8D2)
  adenylyl-molybdopterin + molybdate = Mo-molybdopterin + AMP + H(+) [RHEA:35047]
Member: GTP 3',8-cyclase (EC 4.1.99.22). Genes: SAMN04515668_4277 (A0A1I6B867)
  GTP + AH2 + S-adenosyl-L-methionine = (8S)-3',8-cyclo-7,8-dihydroguanosine 5'-triphosphate + 5'-deoxyadenosine + L-methionine + A + H(+) [RHEA:49576]
Member: cyclic pyranopterin monophosphate synthase (EC 4.6.1.17). Genes: SAMN04515668_4283 (A0A1I6B8C4)
  (8S)-3',8-cyclo-7,8-dihydroguanosine 5'-triphosphate = cyclic pyranopterin phosphate + diphosphate [RHEA:49580]
Other members. Genes: SAMN04515668_4278 (A0A1I6B886)
